Organism: Pseudoalteromonas luteoviolacea DSM 6061. Proteins placed by automatic annotation (unreviewed entries).

Sub-pathway: S-methyl-5-thio-alpha-D-ribose 1-phosphate from S-methyl-5'-thioadenosine (hydrolase route)
Step 1 of 2: adenosylhomocysteine nucleosidase (EC 3.2.2.9); methylthioadenosine nucleosidase (EC 3.2.2.16). Genes: mtnN (N475_06710, A0A167CEF3)
  S-methyl-5'-thioadenosine + H2O = 5-(methylsulfanyl)-D-ribose + adenine [RHEA:13617]
  5'-deoxyadenosine + H2O = 5-deoxy-D-ribose + adenine [RHEA:29859]
  S-adenosyl-L-homocysteine + H2O = S-(5-deoxy-D-ribos-5-yl)-L-homocysteine + adenine [RHEA:17805]
Step 2 of 2: S-methyl-5-thioribose kinase (EC 2.7.1.100). Genes: mtnK (N475_11000, A0A166XP37)
  5-(methylsulfanyl)-D-ribose + ATP = 5-(methylsulfanyl)-alpha-D-ribose 1-phosphate + ADP + H(+) [RHEA:22312]

Sub-pathway: L-methionine from S-methyl-5-thio-alpha-D-ribose 1-phosphate
Step 1 of 6: S-methyl-5-thioribose-1-phosphate isomerase (EC 5.3.1.23). Genes: mtnA (N475_10995, A0A166XP20)
  5-(methylsulfanyl)-alpha-D-ribose 1-phosphate = 5-(methylsulfanyl)-D-ribulose 1-phosphate [RHEA:19989]
  5-deoxy-alpha-D-ribose 1-phosphate = 5-deoxy-D-ribulose 1-phosphate [RHEA:61296]
Step 2 of 6: methylthioribulose 1-phosphate dehydratase (EC 4.2.1.109). Genes: mtnB (N475_10975, A0A166XNY2)
  5-(methylsulfanyl)-D-ribulose 1-phosphate = 5-methylsulfanyl-2,3-dioxopentyl phosphate + H2O [RHEA:15549]
Step 3 of 6: acireductone synthase (EC 3.1.3.77). Genes: mtnC (N475_10980, A0A166XNZ2)
  5-methylsulfanyl-2,3-dioxopentyl phosphate + H2O = 1,2-dihydroxy-5-(methylsulfanyl)pent-1-en-3-one + phosphate [RHEA:21700]
Step 5 of 6: acireductone dioxygenase (Ni(2+)-requiring) (EC 1.13.11.53); acireductone dioxygenase (Fe(2+)-requiring) (EC 1.13.11.54). Genes: mtnD (N475_10985, A0A166XP01)
  1,2-dihydroxy-5-(methylsulfanyl)pent-1-en-3-one + O2 = 3-(methylsulfanyl)propanoate + CO + formate + 2 H(+) [RHEA:14161]
  1,2-dihydroxy-5-(methylsulfanyl)pent-1-en-3-one + O2 = 4-methylsulfanyl-2-oxobutanoate + formate + 2 H(+) [RHEA:24504]

Pathway: L-methionine biosynthesis via salvage pathway (amino-acid biosynthesis) in Pseudoalteromonas luteoviolacea DSM 6061.
